AMP biosynthesis via salvage pathway in Halobacterium bonnevillei

Class: Purine metabolism. Proteins placed by automatic annotation (unreviewed entries).

Sub-pathway: AMP from ADP
Step 1 of 1: adenylate kinase (EC 2.7.4.3). Genes: adk (GRX66_12075, A0A6B0SLE6)
  AMP + ATP = 2 ADP [RHEA:12973]
